One subsystem of EMBL GEMs Ulvibacter litoralis DSM 16195, a genome-scale metabolic model of Ulvibacter litoralis DSM 16195: 9 reactions and 3 genes.
The model file names no subsystems; reactions are grouped by the subsystem or pathway that their identifiers have in BiGG, VMH, KEGG or MetaCyc, so a group may be only a fragment of its pathway.

1. 3-hydroxypimeloyl-CoA dehydrogenase, EC 1.1.1.35
   Nicotinamide adenine dinucleotide + 3-Hydroxypimelyl-CoA <=> H+ + Nicotinamide adenine dinucleotide - reduced + 3-Oxopimeloyl-CoA  (cytosol)
   Genes: WP_093142064.1 or WP_093142340.1

2. Oxopimelylcoa:glutarylcoa acyltransferase, EC 2.3.1.16
   Coenzyme A + 3-Oxopimeloyl-CoA <=> Acetyl-CoA + 5 H+ + Glutaryl-CoA  (cytosol)
   Genes: WP_093144037.1

3. Benzoylsuccinyl-CoA thiolase
   Coenzyme A + 4 H+ + O-Succinylbenzoyl-CoA <=> Succinyl-CoA + Benzoyl-CoA  (cytosol)

4. BenzoylCoA reductase (Ech associated, periplasm) 6 protons
   6 H+ [periplasm] + Benzoyl-CoA [cytosol] + Ferredoxin (reduced form 4:2) [cytosol] <=> 4 H+ [cytosol] + Cyclohexa-1,5-dienecarbonyl-CoA [cytosol] + Ferredoxin (oxidized form 4:2) [cytosol]

5. Cyclohexa-1,5-dienecarbonyl-CoA hydro-lyase, EC 4.2.1.100
   H2O + Cyclohexa-1,5-dienecarbonyl-CoA <=> 6-Hydroxycyclohex-1-ene-1-carboxyl-CoA  (cytosol)

6. 6-hydroxycyclohex-1-ene-1-carbonyl CoA dehydrogenase, EC 1.1.1.368
   Nicotinamide adenine dinucleotide + 6-Hydroxycyclohex-1-ene-1-carboxyl-CoA <=> 5 H+ + Nicotinamide adenine dinucleotide - reduced + 6-oxocyclohex-1-ene-1-carboxyl-CoA  (cytosol)

7. Benzyl alcohol dehydrogenase, EC 1.1.1.90
   Nicotinamide adenine dinucleotide + Benzyl alcohol <=> H+ + Nicotinamide adenine dinucleotide - reduced + Benzaldehyde  (cytosol)

8. Benzaldehyde dehydrogenase, EC 1.2.1.29
   H2O + Nicotinamide adenine dinucleotide + Benzaldehyde => 2 H+ + Nicotinamide adenine dinucleotide - reduced + Benzoate  (cytosol)

9. 6-oxo-cyclohex-1-ene-carbonyl-CoA hydrolase, EC 3.7.1.21
   3-Hydroxypimelyl-CoA => 4 H+ + 2 H2O + 6-oxocyclohex-1-ene-1-carboxyl-CoA  (cytosol)

Genes: WP_093142064.1, WP_093142340.1, WP_093144037.1

Subsystem: Aromatic Compound degradation